Organism: Veillonella denticariosi JCM 15641. Proteins placed by automatic annotation (unreviewed entries).

Sub-pathway: D-glyceraldehyde 3-phosphate and glycerone phosphate from D-glucose
Step 2 of 4: glucose-6-phosphate isomerase (EC 5.3.1.9). Genes: pgi (VEHSUH05_05780, A0A2S7Z6H4)
  alpha-D-glucose 6-phosphate = beta-D-fructose 6-phosphate [RHEA:11816]
Step 3 of 4: 6-phosphofructokinase (EC 2.7.1.11). Genes: pfkA (VEHSUH05_07725, A0A2S7Z7K3)
  beta-D-fructose 6-phosphate + ATP = beta-D-fructose 1,6-bisphosphate + ADP + H(+) [RHEA:16109]

Sub-pathway: D-glyceraldehyde 3-phosphate from glycerone phosphate
Step 1 of 1: triose-phosphate isomerase (EC 5.3.1.1). Genes: tpiA (VEHSUH05_07805, A0A2S7Z7Q5)
  D-glyceraldehyde 3-phosphate = dihydroxyacetone phosphate [RHEA:18585]

Sub-pathway: pyruvate from D-glyceraldehyde 3-phosphate
Step 2 of 5: phosphoglycerate kinase (EC 2.7.2.3). Genes: pgk (VEHSUH05_07810, A0A2S7Z7K0)
  (2R)-3-phosphoglycerate + ATP = (2R)-3-phospho-glyceroyl phosphate + ADP [RHEA:14801]
Step 3 of 5: phosphoglycerate mutase (2,3-diphosphoglycerate-dependent) (EC 5.4.2.11); phosphoglycerate mutase (2,3-diphosphoglycerate-independent) (EC 5.4.2.12). Genes: gpmI (VEHSUH05_07800, A0A2S7Z7J6)
  (2R)-2-phosphoglycerate = (2R)-3-phosphoglycerate [RHEA:15901]
Step 4 of 5: phosphopyruvate hydratase (EC 4.2.1.11). Genes: eno (VEHSUH05_07795, A0A2S7Z7L9)
  (2R)-2-phosphoglycerate = phosphoenolpyruvate + H2O [RHEA:10164]
Step 5 of 5: pyruvate kinase (EC 2.7.1.40). Genes: pyk (VEHSUH05_02525, A0A2S7Z9Q7)
  pyruvate + ATP = phosphoenolpyruvate + ADP + H(+) [RHEA:18157]

Pathway: glycolysis (carbohydrate degradation) in Veillonella denticariosi JCM 15641.
